# Lipid metabolism > glycerolipid metabolism > glycerolipid degradation > triacylglycerol lipase activities > monoacylglycerol lipase

Organism: Glycine max
Source: MapMan bin assignment (MapMan store resource 533)

Genes assigned to this bin (11):
LOC100782441, LOC100815392, LOC100776335, LOC100805545, LOC100814294, LOC100800623, LOC100819669, LOC100807463, LOC100779488, LOC100793956, LOC100783471

Identifier: 5.2.10.1.1
Parent bin: Lipid metabolism > glycerolipid metabolism > glycerolipid degradation > triacylglycerol lipase activities
